MapMan bin: Phytohormone action > cytokinin > transport > cytokinin transporter (ABCG14)
Species: Spirodela polyrhiza
Database: MapMan bin assignment (PLAZA 5.0)
Identifier: 11.4.4.1
Parent bin: Phytohormone action > cytokinin > transport

Genes assigned to this bin (1):
- Spipo0G0012600
